EMBL GEMs Propionispora vibrioides DSM 13305: Pentose phosphate pathway
Organism: Propionispora vibrioides DSM 13305
12 reactions and 27 genes.
The model file names no subsystems; reactions are grouped by the subsystem or pathway that their identifiers have in BiGG, VMH, KEGG or MetaCyc, so a group may be only a fragment of its pathway.

reaction | equation | compartment | EC | gene rule | PMID
G6PDH2r: Glucose 6-phosphate dehydrogenase | D-Glucose 6-phosphate + Nicotinamide adenine dinucleotide phosphate ⇌ 6-phospho-D-glucono-1,5-lactone + H+ + Nicotinamide adenine dinucleotide phosphate - reduced | cytosol | 1.1.1.49 | WP_091743737.1 | -
PGL: 6-phosphogluconolactonase | 6-phospho-D-glucono-1,5-lactone + H2O → 6-Phospho-D-gluconate + H+ | cytosol | 3.1.1.31 | WP_091743738.1 | -
EDD: 6-phosphogluconate dehydratase | 6-Phospho-D-gluconate → 2-Dehydro-3-deoxy-D-gluconate 6-phosphate + H2O | cytosol | 4.2.1.12 | WP_091752316.1 | -
EDA: 2-dehydro-3-deoxy-phosphogluconate aldolase | 2-Dehydro-3-deoxy-D-gluconate 6-phosphate → Glyceraldehyde 3-phosphate + Pyruvate | cytosol | 4.1.2.55 | WP_091746008.1 or WP_091751357.1 | -
TALA: Transaldolase | Glyceraldehyde 3-phosphate + Sedoheptulose 7-phosphate ⇌ D-Erythrose 4-phosphate + D-Fructose 6-phosphate | cytosol | 2.2.1.2 | WP_091743939.1 or WP_091745479.1 | -
FBA3: Sedoheptulose 1,7-bisphosphate D-glyceraldehyde-3-phosphate-lyase | Sedoheptulose 1,7-bisphosphate ⇌ Dihydroxyacetone phosphate + D-Erythrose 4-phosphate | cytosol | 4.1.2.13 | WP_091744094.1 or WP_091745087.1 | -
TKT2: Transketolase | D-Erythrose 4-phosphate + D-Xylulose 5-phosphate ⇌ D-Fructose 6-phosphate + Glyceraldehyde 3-phosphate | cytosol | 2.2.1.1 | WP_091749537.1 or (WP_091747080.1 and WP_091747083.1) or (WP_091749025.1 and WP_091751788.1) | -
TKT1: Transketolase | Alpha-D-Ribose 5-phosphate + D-Xylulose 5-phosphate ⇌ Glyceraldehyde 3-phosphate + Sedoheptulose 7-phosphate | cytosol | 2.2.1.1 | WP_091749537.1 or (WP_091747080.1 and WP_091747083.1) or (WP_091749025.1 and WP_091751788.1) | -
PFK_3: Phosphofructokinase (s7p) | ATP + Sedoheptulose 7-phosphate → ADP + H+ + Sedoheptulose 1,7-bisphosphate | cytosol | 2.7.1.11 | WP_091743588.1 | -
GND: Phosphogluconate dehydrogenase | 6-Phospho-D-gluconate + Nicotinamide adenine dinucleotide phosphate → CO2 + Nicotinamide adenine dinucleotide phosphate - reduced + D-Ribulose 5-phosphate | cytosol | 1.1.1.44 | WP_091743739.1 or WP_091745762.1 or WP_091745796.1 | -
RPE: Ribulose 5-phosphate 3-epimerase | D-Ribulose 5-phosphate ⇌ D-Xylulose 5-phosphate | cytosol | 5.1.3.1 | WP_091743942.1 or WP_091744076.1 or WP_091744077.1 or WP_091747077.1 or WP_091747834.1 | -
RPI: Ribose-5-phosphate isomerase | Alpha-D-Ribose 5-phosphate ⇌ D-Ribulose 5-phosphate | cytosol | 5.3.1.6 | WP_091743941.1 or WP_091744066.1 or WP_091745477.1 or WP_091747074.1 | -

Genes: WP_091746008.1, WP_091751357.1, WP_091752316.1, WP_091744094.1, WP_091745087.1, WP_091743737.1, WP_091743739.1, WP_091745762.1, WP_091745796.1, WP_091743588.1, WP_091743738.1, WP_091743942.1, WP_091744076.1, WP_091744077.1, WP_091747077.1, WP_091747834.1, WP_091743941.1, WP_091744066.1, WP_091745477.1, WP_091747074.1, WP_091743939.1, WP_091745479.1, WP_091749537.1, WP_091747080.1, WP_091747083.1, WP_091749025.1, WP_091751788.1